Adenine and Adenosine Salvage I (PW498769)

Organism: Bacteroides cellulosilyticus DSM 14838
Category: Metabolic
Propagated by homology from PW002069

Summary:
The salvage of adenine begins with adenine being transporter into the cytosol through a adeP hydrogen symporter. Once in the cytosol adenine is degraded by reacting with a ribose-1-phosphate through an adenosine phosphorylase resulting in the release of a phosphate and adenosine. Adenosine is then deaminated by reacting with water, a hydrogen ion and an adenosine deaminase resulting in the release of an ammonium and a inosine . Inosine then reacts with a phosphate through a inosine phosphorylase resulting in the release of a ribose 1-phosphate and a hypoxanthine. Hypoxanthine reacts with a PRPP through a hypoxanthine phosphoribosyltransferase resulting in the release of a pyrophosphate and a IMP molecule.

Proteins:
Sulfate permease; uridine phosphorylase

Genes in the diagram:
sulP, BACCELL_02200, BACCELL_03802, BACCELL_04714

Compounds and other labels in the diagram:
Adenine; Adenosine; Ammonium; Hydrogen Ion; Hypoxanthine; Inosine; Inosinic acid; Phosphate; Phosphoribosyl pyrophosphate; Protein; Pyrophosphate; Ribose 1-phosphate; Water